Organism: Pelagomonas calceolata. Proteins placed by automatic annotation (unreviewed entries).

Sub-pathway: IMP from hypoxanthine
Step 1 of 1: hypoxanthine phosphoribosyltransferase (EC 2.4.2.8). Genes: PECAL_1P19240 (A0A7S4EDC5)
  IMP + diphosphate = hypoxanthine + 5-phospho-alpha-D-ribose 1-diphosphate [RHEA:17973]

Not placed at a step:
Other members. Genes: PECAL_2P10260 (A0A8J2SHI3)

Pathway: IMP biosynthesis via salvage pathway (purine metabolism) in Pelagomonas calceolata.
